EMBL GEMs Alloactinosynnema iranicum IBRC M 10403, a genome-scale metabolic model of Alloactinosynnema iranicum IBRC M 10403: subsystems with one or two reactions
The model file names no subsystems; reactions are grouped by the subsystem or pathway that their identifiers have in BiGG, VMH, KEGG or MetaCyc, so a group may be only a fragment of its pathway.

1 2 Propanediol Catabolism
- (R)-Propane-1,2-diol => H2O + Propanal in the cytosol. R Propane 1 2 diol dehydratase, no gene assigned.
- CoA + NAD+ + Propanal <=> H+ + NADH + Propanoyl-CoA in the cytosol. Methylmalonate-semialdehyde dehydrogenase (propanol) (EC 1.2.1.87), encoded by WP_091448893.1.

Benzoate degradation
- CoA + 3-Oxoadipyl-CoA => Acetyl-CoA + Succinyl-CoA in the cytosol. 3-oxoadipyl-CoA thiolase (EC 2.3.1.174), encoded by WP_091448361.1 or WP_091450725.1.

Aminosugars metabolism
- N-Acetyl-D-glucosamine 6-phosphate <=> N-Acetyl-D-glucosamine 1-phosphate in the cytosol. Phosphoacetylglucosamine mutase (EC 5.4.2.3), encoded by WP_091454213.1.

Purine synthesis
- Adenosine + GTP => AMP + GDP + H+ in the cytosol. Adenosine kinase, encoded by WP_091449295.1.
- Adenosine + DGTP => AMP + DGDP + H+ in the cytosol. Adenosine kinase, encoded by WP_091449295.1.

Transport of unknown mechanism
- Acetamide [extracellular space] <=> Acetamide [cytosol]. Acetamide transport, extracellular, no gene assigned.

Thiamine metabolism
- 5-amino-1-(5-phospho-D-ribosyl)imidazole + 2 H+ => 4-Amino-5-hydroxymethyl-2-methylpyrimidine + Glycolaldehyde + Phosphate in the cytosol. 4 amino 5 hydroxymethyl 2 methylpyrimidine synthetase, encoded by WP_091453128.1.

IMP Biosynthesis
- 5-amino-1-(5-phospho-D-ribosyl)imidazole + CO2 <=> 5-amino-1-(5-phospho-D-ribosyl)imidazole-4-carboxylate + H+ in the cytosol. Phosphoribosylaminoimidazole carboxylase (EC 4.1.1.21), encoded by (WP_091452141.1 and WP_091452466.1) or (WP_091452141.1 and WP_091452482.1).

Glycerolipid metabolism
- D-Glyceraldehyde + H+ + NADPH => Glycerol + NADP+ in the cytosol. Alcohol dehydrogenase  glycerol  NADP (EC 1.1.1.72), encoded by WP_091446793.1 or WP_091449902.1.
- D-Glyceraldehyde + H2O + NAD+ => (R)-Glycerate + 2 H+ + NADH in the cytosol. D-Glyceraldehyde dehydrogenase (EC 1.2.1.3), encoded by WP_091451990.1.

Other Amino Acid Metabolism
- H2O + Acetamide => Acetate + Ammonium in the cytosol. Amidase (EC 3.5.1.4), encoded by WP_091453977.1.
- Choline + NAD+ => Betaine aldehyde + H+ + NADH in the cytosol. Choline dehydrogenase (EC 1.1.1.1), encoded by WP_091450204.1.

Ubiquinone Biosynthesis
- 2-Demethylmenaquinone 8 + S-Adenosyl-L-methionine + H+ => S-Adenosyl-L-homocysteine + Menaquinol 8 in the cytosol. S-adenosylmethione:2-demthylmenaquinone methyltransferase (menaquinone 8), encoded by WP_091453912.1.

Urea cycle/amino group metabolism
- L-Arginine + H2O => Ornithine + Urea in the cytosol. Arginase (EC 3.5.3.1), encoded by WP_091456046.1.

Glycine, serine and threonine metabolism
- Betaine aldehyde + H2O + NAD+ => Glycine betaine + 2 H+ + NADH in the cytosol. Betaine-aldehyde dehydrogenase (EC 1.2.1.8), encoded by WP_091447803.1 or WP_091454576.1.
- Glycine + H+ + Lipoylprotein => CO2 + S Aminomethyldihydrolipoylprotein in the cytosol. Glycine-cleavage complex (EC 1.4.4.2), encoded by WP_091447587.1.

Alternate Carbon and Nitrogen source, Amines and Polyamines Metabolism
- Betaine aldehyde + H2O + NADP+ => Glycine betaine + 2 H+ + NADPH in the cytosol. Betaine-aldehyde dehydrogenase (EC 1.2.1.8), encoded by WP_091447803.1 or WP_091454576.1.

Nucleotides
- CTP + DCMP <=> CDP + DCDP in the cytosol. Adenylate kinase, no gene assigned.
- ATP + H+ + Sulfate => Adenosine 5'-phosphosulfate + Diphosphate in the cytosol. Sulfate adenylyltransferase (EC 2.7.7.4), encoded by WP_091457273.1 and WP_091457274.1.

Folate biosynthesis
- Dihydroneopterin => Glycolaldehyde + 2 Amino 4 hydroxy 6 hydroxymethyl 7 8 dihydropteridine in the cytosol. Dihydroneopterin aldolase, no gene assigned.
- Chorismate + Ammonium => 4-amino-4-deoxychorismate + H2O in the cytosol. PABB (EC 2.6.1.85), encoded by WP_091447363.1.

UTP/CTP de novo Synthesis
- (S)-Dihydroorotate + Menaquinone 6 <=> Orotate + Menaquinol 6 in the cytosol. DHORD3 (EC 1.3.3.1), encoded by WP_091448799.1.

Phenylacetyl-CoA pathway
- CoA + 2 H2O + 1,2-Dihydroxy-1,2-dihydrophenylacetyl-CoA => (3S)-3-Hydroxyadipyl-CoA + Acetyl-CoA + H+ + H2 in the cytosol. 1,2-Dihydroxy-1,2-dihydrophenylacetyl-CoA Hydratase/Isomerase/Ketothiolase complex, encoded by (WP_091448361.1 and WP_091449116.1 and WP_091457938.1) or (WP_091450582.1 and WP_091450725.1 and WP_091457938.1).

Riboflavin metabolism
- GTP + 3 H2O => Formate + 2 H+ + Diphosphate + 2 5 Diamino 6 hydroxy 4 5 phosphoribosylamino pyrimidine in the cytosol. GTP cyclohydrolase II, encoded by WP_091447396.1.
- H+ + H2O + 2 5 Diamino 6 hydroxy 4 5 phosphoribosylamino pyrimidine => 5-Amino-6-(5'-phosphoribosylamino)uracil + Ammonium in the cytosol. Diaminohydroxyphosphoribosylaminopyrimidine deaminase, encoded by WP_091448698.1.

Methane metabolism
- Formate + NAD+ => CO2 + NADH in the cytosol. Formate dehydrogenase (EC 1.2.1.2), encoded by WP_091454619.1 and WP_091454627.1.

Wood Ljungadhl Pathway
- CO2 + H+ + Ferredoxin (reduced form 4:2) => Formate + Ferredoxin (oxidized form 4:2) in the cytosol. Formate Dehydrogenase(Ferredoxin dependent), encoded by WP_091450151.1 or WP_091452467.1.

Respiratory chain
- NADP+ + Reduced ferredoxin <=> H+ + NADPH + Oxidized ferredoxin in the cytosol. FRDO (EC 1.18.1.2), encoded by WP_091453965.1 and WP_091453968.1.

Galactose metabolism
- Alpha-D-Galactose 1-phosphate + H+ + UTP <=> Diphosphate + UDPgalactose in the cytosol. Galactose 1 phosphate uridylyltransferase (EC 2.7.7.64), encoded by WP_091453014.1.

One carbon pool by folate
- 5,6,7,8-Tetrahydrofolate + S Aminomethyldihydrolipoylprotein => 5,10-Methylenetetrahydrofolate + Ammonium + Dihydrolipolprotein in the cytosol. Glycine cleavage complex (EC 2.1.2.10), encoded by WP_091448108.1.

Glucan Metabolism
- 3 H2O + Beta-1,3/1,4-glucan (Barley, n=4, Glc beta1->3,4 Glc) => 4 D-Glucose in the cytosol. Glucan hydrolysis by beta-1,4- and beta-1,3 glucosidase, encoded by WP_091449428.1.
- 5 H2O + Beta-1,3/1,4-glucan (Barley, n=6, Glc beta1->3,4 Glc) => 6 D-Glucose in the cytosol. Glucan hydrolysis by beta-1,4- and beta-1,3 glucosidase, encoded by WP_091449428.1.

Calvin cycle/Pentose phosphate pathway
- (R)-S-Lactoylglutathione <=> Reduced glutathione + Methylglyoxal in the cytosol. Glyoxalase I; Ni-dependent (EC 4.4.1.5), encoded by WP_091447143.1.

Butanoate metabolism
- CO2 + H2O <=> H+ + Bicarbonate in the cytosol. HCO3 equilibration reaction (EC 4.2.1.1), encoded by WP_091448370.1 (can also be spontaneous).

Terpenoid backbone biosynthesis
- Hydroxymethylglutaryl CoA => Acetoacetate + Acetyl-CoA in the cytosol. Hydroxymethylglutaryl-CoA lyase (EC 4.1.3.4), encoded by WP_091452112.1.

Citrate cycle (TCA cycle)
- Isocitrate + NAD+ <=> 2-Oxoglutarate + CO2 + NADH in the cytosol. Isocitrate dehydrogenase (NAD) (EC 1.1.1.41), no gene assigned.

Channel-type facilitator
- Potassium [cytosol] + H+ [extracellular space] => H+ [cytosol] + Potassium [extracellular space]. Potassium transport out via proton antiport, encoded by WP_091447796.1.
- Nitrite [cytosol] => Nitrite [extracellular space]. Nitrite transport, extracellular, encoded by WP_091448620.1 or WP_091450521.1.

Laminarine Metabolism
- H2O + Laminaribiose => 2 D-Glucose in the cytosol. Laminaribiase, encoded by WP_091449428.1.

Photosynthesis
- H+ + NADPH + 0.5 O2 => H2O + NADP+ in the cytosol. Mehler reaction (EC 1.6.3.2), encoded by WP_091451128.1.

Inositol phosphate metabolism
- D-Glucose 6-phosphate => 1D-myo-Inositol 1-phosphate in the cytosol. Myo Inositol 1 phosphate synthase (EC 5.5.1.4), encoded by WP_091450018.1.

Inositol Metabolism
- CoA + Malonate semialdehyde + NAD+ => Acetyl-CoA + CO2 + NADH in the cytosol. Methylmalonate-semialdehyde dehydrogenase (malonic semialdehyde) (EC 1.2.1.27), encoded by WP_091448893.1.

Propanoate metabolism
- CoA + NAD+ + (S)-Methylmalonate semialdehyde => CO2 + NADH + Propanoyl-CoA in the cytosol. (S)-Methylmalonate semialdehyde:NAD+ oxidoreductase (CoA-propanoylating) (EC 1.2.1.27), encoded by WP_091448893.1.
- ATP + Bicarbonate + Propanoyl-CoA => ADP + H+ + (S)-Methylmalonyl-CoA + Phosphate in the cytosol. Propionyl-CoA carboxylase (EC 6.4.1.3), encoded by (WP_091448883.1 and WP_091449251.1) or (WP_091448883.1 and WP_091455227.1) or (WP_091449251.1 and WP_091452085.1) or (WP_091449358.1 and WP_091455229.1).

Mannitol Metabolism
- NAD+ + D-Mannitol => D-Fructose + H+ + NADH in the cytosol. Mannitol dehydrogenase (fructose) (EC 1.1.1.67), encoded by WP_091453560.1.
- NAD+ + D-Mannitol <=> H+ + D-Mannose + NADH in the cytosol. Mannitol dehydrogenase (EC 1.1.1.255), encoded by WP_091453560.1.

Sugar Metabolism
- Maltoheptaose => Maltooligosyltrehalose in the cytosol. MOTS, encoded by WP_091455358.1.
- H2O + Maltooligosyltrehalose => Maltopentaose + Trehalose in the cytosol. MOTH, encoded by WP_091455357.1.

Membrane bioenergetics
- H+ + NADH + Menaquinone 7 => NAD+ + Menaquinol 7 in the cytosol. NADH dehydrogenase  Menaquinone 7  no proton, encoded by WP_091450746.1 or WP_091451515.1.
- 2 H+ [cytosol] + Nitrate [cytosol] + Menaquinol 7 [cytosol] => H2O [cytosol] + Nitrite [cytosol] + 2 H+ [extracellular space] + Menaquinone 7 [cytosol]. Nitrate reductase, encoded by WP_091450522.1 and WP_091450523.1.

NAD Metabolism
- ATP + Deamino-NAD+ + L-Glutamine + H2O => AMP + L-Glutamate + H+ + NAD+ + Diphosphate in the cytosol. Nicotinate-mononucleotide adenylyltransferase (EC 6.3.5.1), encoded by WP_091450463.1.
- H2O + NMN => Phosphate + N Ribosylnicotinamide C11H15N2O5 in the cytosol. Nicotinamide ribonucleotide phosphohydrolase (EC 3.1.3.5), no gene assigned.

Nicotinate and nicotinamide metabolism
- H+ + Nicotinate + 5-Phospho-alpha-D-ribose 1-diphosphate => Nicotinate D-ribonucleotide + Diphosphate in the cytosol. NAPRTase (EC 2.4.2.11), encoded by WP_091455903.1.

Purine metabolism
- ATP + IDP => ADP + ITP in the cytosol. Nucleoside diphosphate kinase  ATPIDP (EC 2.7.4.6), encoded by WP_091454643.1.

Other
- H+ + Ammonia <=> Ammonium in the cytosol. Ammomnium proton dissociation, spontaneous (no gene).

Biomass and maintenance functions
- ATP + H2O => ADP + H+ + Phosphate in the cytosol. Nucleoside-triphosphatase (ATP) (EC 3.6.4.9), encoded by WP_091450140.1 or WP_091452273.1 or WP_091452666.1.
- ATP + H2O => ADP + H+ + Phosphate in the cytosol. ATP maintenance requirement (EC 3.6.1.15, 3.6.1.3, 3.6.1.5), spontaneous (no gene).

Photorespiration/Glyoxylate Degredation
- H+ + Oxalate => CO2 + Formate in the cytosol. Oxalate decarboxylase (EC 4.1.1.2), no gene assigned.

Aromatic Acid Breakdown
- Phenylacetic acid [extracellular space] <=> Phenylacetic acid [periplasm]. Phenylacetic acid transport via outer membrane porin, encoded by WP_091447471.1.

Gluconeogenesis
- H+ + Pyruvate + Lipoamide => CO2 + S-Acetyldihydrolipoamide in the cytosol. Pyruvate dehydrogenase (lipoamide) (EC 1.2.4.1), encoded by WP_091448089.1 or (WP_091450113.1 and WP_091450114.1).
- CoA + S-Acetyldihydrolipoamide <=> Acetyl-CoA + Dihydrolipoamide in the cytosol. Pyruvate dehydrogenase (dihydrolipoamide) reversible (EC 2.3.1.12), encoded by WP_091457626.1.

Phenylalanine metabolism
- H2 + O2 + Phenylacetyl-CoA => 1,2-Dihydroxy-1,2-dihydrophenylacetyl-CoA in the cytosol. Phenylacetyl-CoA oxygenase/reductase, encoded by WP_091453871.1 and WP_091453873.1 and WP_091453875.1 and WP_091453878.1 and WP_091453879.1.

Respiration
- ATP + Diphosphate => ADP + Inorganic triphosphate in the cytosol. Polyphosphate kinase, encoded by WP_091448903.1 or WP_091449488.1.
- ATP + Phosphate => ADP + Diphosphate in the cytosol. Polyphosphate kinase, encoded by WP_091448903.1.

CoA Biosynthesis
- D-4'-Phosphopantothenate + ATP + L-Cysteine => N-((R)-4-Phosphopantothenoyl)-L-cysteine + AMP + H+ + Diphosphate in the cytosol. 4'-Phosphopantothenate:L-cysteine ligase (EC 6.3.2.5), encoded by WP_091449635.1.

Vitamin B6 metabolism
- O2 + Pyridoxine => Hydrogen peroxide + Pyridoxal in the cytosol. Pyridoxine oxidase (EC 1.4.3.5), encoded by WP_091452828.1 or WP_091454241.1.

Pyridoxine Metabolism
- 2 Hydrogen peroxide + Pyridoxamine => 2 H2O + Ammonium + 0.5 O2 + Pyridoxal in the cytosol. Pyridoxal oxidase (EC 1.4.3.5), encoded by WP_091452828.1.

Pentose and glucuronate interconversions
- H+ [extracellular space] + Ribitol [extracellular space] => H+ [cytosol] + Ribitol [cytosol]. Ribitol transport in via proton symporter, no gene assigned.
- NAD+ + Ribitol <=> H+ + NADH + D-Ribulose in the cytosol. Ribitol dehydrogenase (EC 1.1.1.56), encoded by WP_091450174.1.

Fructose and mannose metabolism
- H+ [extracellular space] + L-Rhamnose [extracellular space] => H+ [cytosol] + L-Rhamnose [cytosol]. L-rhamnose transport via proton symport, no gene assigned.
- NAD+ + D-Sorbitol => D-Fructose + H+ + NADH in the cytosol. D sorbitol dehydrogenase  D fructose producing (EC 1.1.1.15), encoded by WP_091455753.1.

PEP-dependent transporter
- Phosphoenolpyruvate [cytosol] + D-Sorbitol [extracellular space] => Pyruvate [cytosol] + D-Sorbitol 6-phosphate [cytosol]. D-sorbitol transport via PEP:Pyr PTS, no gene assigned.

Secondary transporters
- H+ [extracellular space] + D-Sorbitol [extracellular space] => H+ [cytosol] + D-Sorbitol [cytosol]. D sorbitol transport in via proton symport, no gene assigned.

Cofactor Metabolism
- Isochorismate + Succinic semialdehyde => 2-Succinyl-6-hydroxy-2,4-cyclohexadiene-1-carboxylate + Pyruvate in the cytosol. SHCHCS, encoded by WP_091453865.1.
- Fe2+ + Sirohydrochlorin 2 => 2 H+ + Siroheme in the cytosol. SHCHF2, encoded by WP_091449697.1.

Alanine, aspartate and glutamate metabolism
- Pyruvate + L-Serine <=> L-Alanine + Hydroxypyruvate in the cytosol. Serine-pyruvate aminotransferase (EC 2.6.1.51), encoded by WP_091449610.1.

Energy Metabolism
- FADH2 + Ubiquinone => FAD + Ubiquinol in the cytosol. Succinate dehydrogenase cytochrome b, encoded by WP_091447664.1.

Cofactor and Prosthetic Group Metabolism
- Hydrogen peroxide + Reduced thioredoxin => 2 H2O + Oxidized thioredoxin in the cytosol. Hydrogen peroxide reductase (thioredoxin) (EC 1.11.1.16), encoded by (WP_091449974.1 and WP_091455951.1) or (WP_091453087.1 and WP_091455951.1) or (WP_091454276.1 and WP_091455951.1).

Tryptophan metabolism
- 2-Oxoglutarate + L-Tryptophan <=> L-Glutamate + Indolepyruvate in the cytosol. Tryptophan transaminase (EC 2.6.1.27), encoded by WP_091449971.1 or WP_091451324.1 or WP_091456019.1.

Aminosugar metabolism
- H2O + UDP-N-acetyl-D-glucosamine => N-Acetyl-D-mannosamine + H+ + UDP in the cytosol. UDP-N-acetyl-D-glucosamine 2-epimerase (Hydrolysis) (EC 5.1.3.7), encoded by WP_091447229.1 or WP_091453482.1 or WP_091455898.1.

UREA CYCLE
- 2 H+ + H2O + Urea => CO2 + 2 Ammonium in the cytosol. Urease (EC 3.5.1.5), encoded by WP_091451397.1 and WP_091451400.1 and WP_091451402.1.

Nucleotides and nucleic acids
- 2 H2O + O2 + Urate => Allantoin + CO2 + Hydrogen peroxide in the cytosol. Uricase (EC 1.7.3.3), no gene assigned.

Xylan Metabolism
- 2 H2O + Xylotriose <=> 3 D-Xylose in the cytosol. Exo-xylosidase, encoded by WP_091449428.1.
- H2O + Xylobiose <=> 2 D-Xylose in the cytosol. Exo-xylosidase, encoded by WP_091449428.1.